Organism: Gonium pectorale. Proteins placed by automatic annotation (unreviewed entries).

Sub-pathway: (S)-tetrahydrodipicolinate from L-aspartate
Step 2 of 4: aspartate-semialdehyde dehydrogenase (EC 1.2.1.11). Genes: GPECTOR_5g402 (A0A150GWX9)
  L-aspartate 4-semialdehyde + phosphate + NADP(+) = 4-phospho-L-aspartate + NADPH + H(+) [RHEA:24284]
Step 3 of 4: 4-hydroxy-tetrahydrodipicolinate synthase (EC 4.3.3.7). Genes: GPECTOR_27g719 (A0A150GFF1)
  L-aspartate 4-semialdehyde + pyruvate = (2S,4S)-4-hydroxy-2,3,4,5-tetrahydrodipicolinate + H2O + H(+) [RHEA:34171]

Sub-pathway: DL-2,6-diaminopimelate from LL-2,6-diaminopimelate
Step 1 of 1: diaminopimelate epimerase (EC 5.1.1.7). Genes: GPECTOR_15g469 (A0A150GLV6)
  (2S,6S)-2,6-diaminopimelate = meso-2,6-diaminopimelate [RHEA:15393]

Not placed at a step:
Other members. Genes: GPECTOR_39g461 (A0A150GAU5)

Pathway: L-lysine biosynthesis via DAP pathway (amino-acid biosynthesis) in Gonium pectorale.
